MapMan bin: Nucleotide metabolism > pyrimidines > de novo biosynthesis > aspartate transcarbamoylase
Species: Oryza alta
Database: MapMan bin assignment (PLAZA 5.0)
Identifier: 6.2.1.2
Parent bin: Nucleotide metabolism > pyrimidines > de novo biosynthesis

Genes assigned to this bin (2):
- GWHGAZTO047388
- GWHGAZTO094055
